Organism: Oryza glaberrima
Source: PlantRegMap
Method: promoter motif matches that lie in conserved elements or pass the FunTFBS conservation filter

Targets with a functional binding site (FunTFBS) (49):
EPlOGLG00000002332, EPlOGLG00000002545, EPlOGLG00000005155, EPlOGLG00000008457, EPlOGLG00000009428, EPlOGLG00000012175, EPlOGLG00000012909, EPlOGLG00000013052, EPlOGLG00000014794, EPlOGLG00000017353, EPlOGLG00000018477, EPlOGLG00000023807, EPlOGLG00000024281, EPlOGLG00000026392, EPlOGLG00000026421, EPlOGLG00000026663, EPlOGLG00000028113, EPlOGLG00000029383, EPlOGLG00000029743, EPlOGLG00000030766, EPlOGLG00000030809, EPlOGLG00000031039, EPlOGLG00000034826, EPlOGLG00000035619, EPlOGLG00000037727,
EPlOGLG00000037774, EPlOGLG00000039806, EPlOGLG00000040537, EPlOGLG00000041071, ORGLA02G0072000, ORGLA02G0121400, ORGLA02G0166500, ORGLA03G0056900, ORGLA03G0080400, ORGLA03G0165000, ORGLA03G0219300, ORGLA03G0413300, ORGLA04G0111700, ORGLA04G0136400, ORGLA04G0263100, ORGLA05G0155900, ORGLA05G0229000, ORGLA06G0039600, ORGLA06G0250400, ORGLA07G0128700, ORGLA08G0044700, ORGLA09G0170200, ORGLA10G0123400, ORGLA12G0012000

Targets with a motif in a conserved element (176):
ORGLA02G0355200, EPlOGLG00000027321, EPlOGLG00000028591, ORGLA02G0339200, EPlOGLG00000012690, ORGLA04G0117700, EPlOGLG00000010099, EPlOGLG00000009571, EPlOGLG00000001264, EPlOGLG00000018411, ORGLA11G0209400, EPlOGLG00000022812, EPlOGLG00000036290, ORGLA07G0173300, EPlOGLG00000002564, EPlOGLG00000022246, EPlOGLG00000039801, ORGLA07G0255200, EPlOGLG00000005812, EPlOGLG00000029254, EPlOGLG00000030796, EPlOGLG00000026872, ORGLA07G0065300, EPlOGLG00000020421, EPlOGLG00000001247,
EPlOGLG00000020191, ORGLA07G0094700, EPlOGLG00000040136, ORGLA04G0142800, EPlOGLG00000033754, EPlOGLG00000037058, EPlOGLG00000005382, petA, ORGLA01G0191700, EPlOGLG00000018254, EPlOGLG00000000156, ORGLA08G0022800, EPlOGLG00000012829, ORGLA04G0232700, ORGLA01G0257500, EPlOGLG00000017153, ORGLA07G0007200, EPlOGLG00000028631, EPlOGLG00000009443, ORGLA03G0015400, EPlOGLG00000007271, ORGLA05G0099000, ORGLA08G0159400, ORGLA03G0146300, EPlOGLG00000038017,
EPlOGLG00000025795, EPlOGLG00000000003, EPlOGLG00000035791, EPlOGLG00000007430, ORGLA06G0213400, EPlOGLG00000021508, EPlOGLG00000004261, EPlOGLG00000002576, EPlOGLG00000004566, ORGLA04G0205200, EPlOGLG00000005504, ORGLA06G0203500, ORGLA09G0177200, EPlOGLG00000007483, EPlOGLG00000011637, EPlOGLG00000000141, EPlOGLG00000008654, ORGLA05G0098200, EPlOGLG00000013693, ORGLA02G0093000, EPlOGLG00000008100, EPlOGLG00000039474, EPlOGLG00000020237, ORGLA03G0336200, ORGLA06G0028600,
EPlOGLG00000023716, ORGLA01G0032300, EPlOGLG00000034307, EPlOGLG00000001581, EPlOGLG00000000032, ORGLA07G0067100, EPlOGLG00000037002, ORGLA01G0066500, ORGLA02G0299000, ORGLA03G0058700, EPlOGLG00000039804, EPlOGLG00000036104, ORGLA08G0048400, EPlOGLG00000029528, ORGLA09G0010500, atpF, ORGLA03G0143900, EPlOGLG00000030086, EPlOGLG00000009703, EPlOGLG00000002544, EPlOGLG00000001085, ORGLA08G0171100, EPlOGLG00000013948, EPlOGLG00000012204, ORGLA02G0339300,
EPlOGLG00000016623, EPlOGLG00000000054, EPlOGLG00000005241, ORGLA04G0146900, EPlOGLG00000029561, ORGLA04G0170200, EPlOGLG00000038652, EPlOGLG00000034930, ORGLA11G0094800, EPlOGLG00000031543, ORGLA02G0176200, EPlOGLG00000003875, ORGLA01G0346500, EPlOGLG00000029983, ORGLA04G0202600, ORGLA01G0107800, matK, ORGLA05G0051800, EPlOGLG00000026521, ORGLA04G0067200, EPlOGLG00000005534, ORGLA06G0182100, ORGLA02G0268800, ORGLA06G0142200, ORGLA02G0160100,
EPlOGLG00000027874, EPlOGLG00000025309, EPlOGLG00000002501, EPlOGLG00000026641, EPlOGLG00000028046, ORGLA01G0125200, ORGLA01G0296400, EPlOGLG00000021387, EPlOGLG00000005153, EPlOGLG00000027283, EPlOGLG00000030756, ORGLA03G0033500, ORGLA07G0045700, ORGLA08G0014100, ORGLA07G0203000, EPlOGLG00000002535, ORGLA02G0047400, EPlOGLG00000016935, ndhI, EPlOGLG00000035060, EPlOGLG00000040831, ORGLA08G0111500, EPlOGLG00000001073, EPlOGLG00000018148, EPlOGLG00000037174,
EPlOGLG00000025797, ORGLA03G0243700, ORGLA05G0151000, EPlOGLG00000040375, ORGLA03G0317200, EPlOGLG00000039931, EPlOGLG00000036047, EPlOGLG00000002543, ORGLA12G0067300, ORGLA03G0145600, EPlOGLG00000002422, ORGLA01G0189100, EPlOGLG00000026802, EPlOGLG00000037456, EPlOGLG00000011346, EPlOGLG00000027936, ORGLA01G0221300, EPlOGLG00000037595, EPlOGLG00000022915, ORGLA10G0005500, EPlOGLG00000001260, EPlOGLG00000010755, EPlOGLG00000012532, EPlOGLG00000028077, EPlOGLG00000023816,
EPlOGLG00000000102

Regulon: ORGLA04G0197900 targets
